EMBL GEMs Mycobacterium leprae TN: Transport, extracellular
Organism: Mycobacterium leprae TN
23 reactions and 3 genes.
The model file names no subsystems; reactions are grouped by the subsystem or pathway that their identifiers have in BiGG, VMH, KEGG or MetaCyc, so a group may be only a fragment of its pathway.

reaction | equation | compartment | EC | gene rule | PMID
ACALDt: Acetaldehyde reversible transport | Acetaldehyde [extracellular space] <=> Acetaldehyde [cytosol] | several | - | none (spontaneous) | -
ADEt2: Adenine transport in via proton symport | Adenine [extracellular space] + H+ [extracellular space] => Adenine [cytosol] + H+ [cytosol] | several | - | - | -
ARGt2r: L arganine reversible transport via proton symport | L-Arginine [extracellular space] + H+ [extracellular space] => L-Arginine [cytosol] + H+ [cytosol] | several | - | NP_302332.1 | -
ARGt5r: ARGtiDF | L-Arginine [extracellular space] <=> L-Arginine [cytosol] | several | - | NP_302332.1 | -
BZt: Benzoate transport (diffusion) | Benzoate [extracellular space] <=> Benzoate [cytosol] | several | - | none (spontaneous) | -
CAATPS | ATP [cytosol] + 2 Calcium [cytosol] + H2O [cytosol] => ADP [cytosol] + Phosphate [cytosol] + 2 Calcium [extracellular space] + H+ [extracellular space] | several | - | NP_302704.1 | -
CO2t: CO2 transporter via diffusion | CO2 [extracellular space] <=> CO2 [cytosol] | several | - | none (spontaneous) | -
ETHAt: Ethanolamine transport via diffusion  extracellular | Ethanolamine [extracellular space] <=> Ethanolamine [cytosol] | several | - | - | -
FORt: Formate transport via diffusion | Formate [extracellular space] <=> Formate [cytosol] | several | - | - | -
GLYALDt: Glyceraldehyde facilitated diffusion | D-Glyceraldehyde [extracellular space] <=> D-Glyceraldehyde [cytosol] | several | - | - | -
GTHRDt2: Glutathione transport | Reduced glutathione [extracellular space] => Reduced glutathione [cytosol] | several | - | - | -
H2Ot: H2O transport via diffusion | H2O [extracellular space] <=> H2O [cytosol] | several | - | none (spontaneous) | -
H2St | Hydrogen sulfide [extracellular space] <=> Hydrogen sulfide [cytosol] | several | - | none (spontaneous) | -
LCTSt: Lactose transport via proton symport | H+ [extracellular space] + Lactose [extracellular space] <=> H+ [cytosol] + Lactose [cytosol] | several | - | - | -
LYSt5r: LYStiDF | L-Lysine [extracellular space] <=> L-Lysine [cytosol] | several | - | NP_302332.1 | -
NAt3_15: Sodium proton antiporter (H:NA is 1.5) | 2 Sodium [cytosol] + 3 H+ [extracellular space] => 3 H+ [cytosol] + 2 Sodium [extracellular space] | several | - | NP_301764.1 | -
NH4t: Ammonia reversible transport | Ammonium [extracellular space] <=> Ammonium [cytosol] | several | - | none (spontaneous) | -
O2t: O2 transport  diffusion | O2 [extracellular space] <=> O2 [cytosol] | several | - | none (spontaneous) | -
ORNt: Ornithine transport via diffusion | Ornithine [extracellular space] <=> Ornithine [cytosol] | several | - | NP_302332.1 | -
PYDXNtr: Pyridoxine transport via diffusion | Pyridoxine [extracellular space] <=> Pyridoxine [cytosol] | several | - | - | -
SO4t4_2: SO4t4 2 | 2 Sodium [extracellular space] + Sulfate [extracellular space] => 2 Sodium [cytosol] + Sulfate [cytosol] | several | - | - | -
UREAt: Urea transport via facilitate diffusion | Urea [extracellular space] <=> Urea [cytosol] | several | - | - | -
XTSNt2: Xanthosine transport in via proton symport | H+ [extracellular space] + Xanthosine [extracellular space] <=> H+ [cytosol] + Xanthosine [cytosol] | several | - | - | -